A KEGG organism pathway
Organism: Nannospalax galili (Upper Galilee mountains blind mole rat) (Eukaryotes > Animals > Mammals > Rodents)
Derived from the reference map by orthology, which does not show that the pathway is active here.

## Reaction sequence 1 (genes listed for only part of it)
1) 4-Hydroxybenzoate + all-trans-Polyprenyl diphosphate => 4-Hydroxy-3-polyprenylbenzoate. all-trans-Polyprenyl diphosphate + 4-Hydroxybenzoate <=> 4-Hydroxy-3-polyprenylbenzoate + Diphosphate (R05000, EC 2.5.1.39). Catalysed by 4-hydroxybenzoate polyprenyltransferase: Coq2 (103744985).
2) 4-Hydroxy-3-polyprenylbenzoate => 3,4-Dihydroxy-5-polyprenylbenzoate. 4-Hydroxy-3-polyprenylbenzoate + 2 Reduced [2Fe-2S] ferredoxin + Oxygen + 2 H+ <=> 3,4-Dihydroxy-5-polyprenylbenzoate + 2 Oxidized [2Fe-2S] ferredoxin + H2O (R08770, EC 1.14.15.45). Catalysed by 4-hydroxy-3-polyprenylbenzoate 5-hydroxylase / 2-methoxy-6-polyprenylphenol 4-hydroxylase: Coq6 (103747369).
3) 3,4-Dihydroxy-5-polyprenylbenzoate => 3-Methoxy-4-hydroxy-5-polyprenylbenzoate. 3,4-Dihydroxy-5-polyprenylbenzoate + S-Adenosyl-L-methionine <=> 3-Methoxy-4-hydroxy-5-polyprenylbenzoate + S-Adenosyl-L-homocysteine (R08771, EC 2.1.1.114). Catalysed by polyprenyldihydroxybenzoate methyltransferase / 3-demethylubiquinol 3-O-methyltransferase: Coq3 (103739284).
4) 3-Methoxy-4-hydroxy-5-polyprenylbenzoate => 2-Polyprenyl-6-methoxyphenol. 3-Methoxy-4-hydroxy-5-polyprenylbenzoate <=> 2-Polyprenyl-6-methoxyphenol + CO2 (R08772, EC 4.1.1.130). Catalysed by 4-hydroxy-3-methoxy-5-polyprenylbenzoate decarboxylase: Coq4 (103742849).
5) 2-Polyprenyl-6-methoxyphenol => 2-Methoxy-6-all-trans-polyprenyl-1,4-benzoquinol. 2-Polyprenyl-6-methoxyphenol + 2 Reduced [2Fe-2S] ferredoxin + Oxygen + 2 H+ <=> 2-Methoxy-6-all-trans-polyprenyl-1,4-benzoquinol + 2 Oxidized [2Fe-2S] ferredoxin + H2O (R13426, EC 1.14.15.46). Catalysed by 4-hydroxy-3-polyprenylbenzoate 5-hydroxylase / 2-methoxy-6-polyprenylphenol 4-hydroxylase: Coq6.
6) 2-Methoxy-6-all-trans-polyprenyl-1,4-benzoquinol => 5-Methoxy-2-methyl-3-(all-trans-polyprenyl)benzene-1,4-diol. S-Adenosyl-L-methionine + 2-Methoxy-6-all-trans-polyprenyl-1,4-benzoquinol <=> S-Adenosyl-L-homocysteine + 5-Methoxy-2-methyl-3-(all-trans-polyprenyl)benzene-1,4-diol (R09737, EC 2.1.1.201). Catalysed by 2-methoxy-6-polyprenyl-1,4-benzoquinol methylase: Coq5 (103740050).
7) 5-Methoxy-2-methyl-3-(all-trans-polyprenyl)benzene-1,4-diol <=> 2-Polyprenyl-3-methyl-6-methoxy-1,4-benzoquinone. Reaction R13456. No gene is listed for this step.
8) 2-Polyprenyl-3-methyl-6-methoxy-1,4-benzoquinone => 2-Polyprenyl-3-methyl-5-hydroxy-6-methoxy-1,4-benzoquinone. 2-Polyprenyl-3-methyl-6-methoxy-1,4-benzoquinone + NADH + Oxygen <=> 2-Polyprenyl-3-methyl-5-hydroxy-6-methoxy-1,4-benzoquinone + NAD+ + H2O (R13408, EC 1.14.13.253). Catalysed by 3-demethoxyubiquinone 3-hydroxylase (NADH): Coq7 (103742780).
9) 2-Polyprenyl-3-methyl-5-hydroxy-6-methoxy-1,4-benzoquinone <=> Ubiquinone. 2-Polyprenyl-3-methyl-5-hydroxy-6-methoxy-1,4-benzoquinone + S-Adenosyl-L-methionine <=> Ubiquinone + S-Adenosyl-L-homocysteine (R08781, EC 2.1.1.64). Catalysed by polyprenyldihydroxybenzoate methyltransferase / 3-demethylubiquinol 3-O-methyltransferase: Coq3.

## Further reactions
5-Methoxy-2-methyl-3-(all-trans-polyprenyl)benzene-1,4-diol => 3-Demethylubiquinol. 5-Methoxy-2-methyl-3-(all-trans-polyprenyl)benzene-1,4-diol + Reduced acceptor + Oxygen <=> 3-Demethylubiquinol + Acceptor + H2O (R12067, EC 1.14.99.60). Catalysed by 3-demethoxyubiquinol 3-hydroxylase: Coq7.
Phylloquinol => Vitamin K1 epoxide. Gla protein + Vitamin K1 epoxide + H2O <=> Gla protein precursor + Phylloquinol + CO2 + Oxygen (R05144, EC 4.1.1.90). Catalysed by vitamin K-dependent gamma-carboxylase: Ggcx (103739792).
Vitamin K1 epoxide => Phylloquinone. Phylloquinone + Oxidized dithiothreitol + H2O <=> Vitamin K1 epoxide + Dithiothreitol (R03511, EC 1.17.4.4). Catalysed by vitamin-K-epoxide reductase (warfarin-sensitive): Vkorc1 (103726327), Vkorc1l1 (103738949).
Phylloquinone => Phylloquinol. Phylloquinone + NADH + H+ <=> Phylloquinol + NAD+ (R03816, EC 1.6.5.2). Catalysed by NAD(P)H dehydrogenase (quinone): Nqo1 (103734696), 103734703.
Links 2-Polyprenyl-3-methyl-6-methoxy-1,4-benzoquinone and 2-Polyprenyl-3-methyl-5-hydroxy-6-methoxy-1,4-benzoquinone. 2-Polyprenyl-3-methyl-6-methoxy-1,4-benzoquinone + Reduced acceptor + Oxygen <=> 2-Polyprenyl-3-methyl-5-hydroxy-6-methoxy-1,4-benzoquinone + Acceptor + H2O (R08775, EC 1.14.13.-). Catalysed by 3-demethoxyubiquinol 3-hydroxylase: Coq7.
Menaquinol => 2,3-Epoxymenaquinone. 2,3-Epoxymenaquinone + Gla protein + H2O <=> Menaquinol + Gla protein precursor + CO2 + Oxygen (R09991, EC 4.1.1.90). Catalysed by vitamin K-dependent gamma-carboxylase: Ggcx.
2,3-Epoxymenaquinone => Menaquinone. 2,3-Epoxymenaquinone + Dithiothreitol <=> Menaquinone + Oxidized dithiothreitol + H2O (R09992, EC 1.17.4.4). Catalysed by vitamin-K-epoxide reductase (warfarin-sensitive): Vkorc1, Vkorc1l1.
Menaquinone => Menaquinol. Menaquinone + H+ + NADH <=> Menaquinol + NAD+ (R02964, EC 1.6.5.2). Catalysed by NAD(P)H dehydrogenase (quinone): Nqo1, 103734703.
L-Tyrosine => 3-(4-Hydroxyphenyl)pyruvate. L-Tyrosine + 2-Oxoglutarate <=> 3-(4-Hydroxyphenyl)pyruvate + L-Glutamate (R00734, EC 2.6.1.5). Catalysed by tyrosine aminotransferase: Tat (103735627).
3-(4-Hydroxyphenyl)pyruvate => Homogentisate. 3-(4-Hydroxyphenyl)pyruvate + Oxygen <=> Homogentisate + CO2 (R02521, EC 1.13.11.27). Catalysed by 4-hydroxyphenylpyruvate dioxygenase: Hpd (103739062).
2-Hexaprenyl-3-methyl-5-hydroxy-6-methoxy-1,4-benzoquinone => Ubiquinone. 2-Hexaprenyl-3-methyl-5-hydroxy-6-methoxy-1,4-benzoquinone + S-Adenosyl-L-methionine <=> Ubiquinone-6 + S-Adenosyl-L-homocysteine (R02175, EC 2.1.1.64). Catalysed by polyprenyldihydroxybenzoate methyltransferase / 3-demethylubiquinol 3-O-methyltransferase: Coq3.
S-Adenosyl-L-methionine + 3-Demethylubiquinone-9 <=> S-Adenosyl-L-homocysteine + Ubiquinone-9 (R07235, EC 2.1.1.64). Catalysed by polyprenyldihydroxybenzoate methyltransferase / 3-demethylubiquinol 3-O-methyltransferase: Coq3.
2-Polyprenyl-6-methoxyphenol + Oxygen <=> 2-Polyprenyl-6-methoxy-1,4-benzoquinone + H2O (R08773, EC 1.14.13.-). Catalysed by 4-hydroxy-3-polyprenylbenzoate 5-hydroxylase / 2-methoxy-6-polyprenylphenol 4-hydroxylase: Coq6.
2-Polyprenyl-6-methoxy-1,4-benzoquinone + S-Adenosyl-L-methionine <=> 2-Polyprenyl-3-methyl-6-methoxy-1,4-benzoquinone + S-Adenosyl-L-homocysteine (R08774). Catalysed by 2-methoxy-6-polyprenyl-1,4-benzoquinol methylase: Coq5.

The pathway described above: Ubiquinone and other terpenoid-quinone biosynthesis - Nannospalax galili (Upper Galilee mountains blind mole rat)
KEGG pathway ngi00130
Class: Metabolism > Metabolism of cofactors and vitamins

## Modules complete in this genome
Ubiquinone biosynthesis, eukaryotes, 4-hydroxybenzoate + polyprenyl-PP => ubiquinone (M00128)
